Pathway: Thiamine metabolism - Streptacidiphilus sp. P02-A3a
KEGG pathway strh00730
Organism: Streptacidiphilus sp. P02-A3a (Prokaryotes > Bacteria > Actinomycetota > Streptacidiphilus)
The steps and any description are KEGG's general ones. This genome's genes are matched to them by orthology.
Class: Metabolism > Metabolism of cofactors and vitamins

Thiamine biosynthesis, prokaryotes, AIR (+ DXP/glycine) => TMP/TPP (module M00895, partly present)
Step 1: Sulfur-carrier protein => Adenylyl-[sulfur-carrier protein]. Reaction R07459. No gene is listed for this step.
Step 2: Adenylyl-[sulfur-carrier protein] => Thiocarboxy-[sulfur-carrier protein]. Reaction R07461. No gene is listed for this step.
Step 3: New starting compound: Glycine => Iminoglycine. Glycine + Oxygen <=> Iminoglycine + Hydrogen peroxide (R07463, EC 1.4.3.19). Catalysed by glycine oxidase: thiO (GXP74_10175).
Step 4: 1-Deoxy-D-xylulose 5-phosphate + Iminoglycine + Thiocarboxy-[sulfur-carrier protein] => 2-[(2R,5Z)-2-Carboxy-4-methylthiazol-5(2H)-ylidene]ethyl phosphate. 1-Deoxy-D-xylulose 5-phosphate + Iminoglycine + Thiocarboxy-[sulfur-carrier protein] <=> 2-[(2R,5Z)-2-Carboxy-4-methylthiazol-5(2H)-ylidene]ethyl phosphate + Sulfur-carrier protein + 2 H2O (R10247, EC 2.8.1.10). Catalysed by thiazole synthase: GXP74_10165.
Step 5: 2-[(2R,5Z)-2-Carboxy-4-methylthiazol-5(2H)-ylidene]ethyl phosphate => 2-(2-Carboxy-4-methylthiazol-5-yl)ethyl phosphate. Reaction R09977. No gene is listed for this step.
Step 6: New starting compound: Aminoimidazole ribotide => 4-Amino-2-methyl-5-(phosphooxymethyl)pyrimidine. Aminoimidazole ribotide + S-Adenosyl-L-methionine <=> 4-Amino-2-methyl-5-(phosphooxymethyl)pyrimidine + 5'-Deoxyadenosine + L-Methionine + Formate + CO (R03472, EC 4.1.99.17). Catalysed by phosphomethylpyrimidine synthase: thiC (GXP74_00350).
Step 7: 4-Amino-2-methyl-5-(phosphooxymethyl)pyrimidine => 4-Amino-5-hydroxymethyl-2-methylpyrimidine diphosphate. ATP + 4-Amino-2-methyl-5-(phosphooxymethyl)pyrimidine <=> ADP + 4-Amino-5-hydroxymethyl-2-methylpyrimidine diphosphate (R04509, EC 2.7.4.7). Catalysed by hydroxymethylpyrimidine/phosphomethylpyrimidine kinase: thiD (GXP74_33070).
Step 8: 4-Amino-5-hydroxymethyl-2-methylpyrimidine diphosphate + 2-(2-Carboxy-4-methylthiazol-5-yl)ethyl phosphate => Thiamin monophosphate. 4-Amino-5-hydroxymethyl-2-methylpyrimidine diphosphate + 2-(2-Carboxy-4-methylthiazol-5-yl)ethyl phosphate <=> Thiamin monophosphate + Diphosphate + CO2 (R10712, EC 2.5.1.3). Catalysed by thiamine-phosphate pyrophosphorylase: GXP74_10190.
Step 9: Thiamin monophosphate => Thiamin diphosphate. ATP + Thiamin monophosphate <=> ADP + Thiamin diphosphate (R00617, EC 2.7.4.16). Catalysed by thiamine-monophosphate kinase: GXP74_33080.

Thiamine salvage pathway, HMP/HET => TMP (module M00899, partly present)
Step 1: 5-(2-Hydroxyethyl)-4-methylthiazole => 4-Methyl-5-(2-phosphooxyethyl)thiazole. Reaction R04448. No gene is listed for this step.
Step 2: New starting compound: 4-Amino-5-hydroxymethyl-2-methylpyrimidine => 4-Amino-2-methyl-5-(phosphooxymethyl)pyrimidine. ATP + 4-Amino-5-hydroxymethyl-2-methylpyrimidine <=> ADP + 4-Amino-2-methyl-5-(phosphooxymethyl)pyrimidine (R03471, EC 2.7.1.49). Catalysed by hydroxymethylpyrimidine/phosphomethylpyrimidine kinase: thiD.
Step 3: 4-Amino-2-methyl-5-(phosphooxymethyl)pyrimidine => 4-Amino-5-hydroxymethyl-2-methylpyrimidine diphosphate. Reaction R04509 (thiD), as in step 7 of module M00895.
Step 4: 4-Amino-5-hydroxymethyl-2-methylpyrimidine diphosphate + 4-Methyl-5-(2-phosphooxyethyl)thiazole => Thiamin monophosphate. 4-Amino-5-hydroxymethyl-2-methylpyrimidine diphosphate + 4-Methyl-5-(2-phosphooxyethyl)thiazole <=> Diphosphate + Thiamin monophosphate (R03223, EC 2.5.1.3). Catalysed by thiamine-phosphate pyrophosphorylase: GXP74_10190.

Further reactions
Thiamin monophosphate => Thiamine. Thiamin monophosphate + H2O <=> Thiamine + Orthophosphate (R02135, EC 3.1.3.100). Catalysed by ribosome biogenesis GTPase / thiamine phosphate phosphatase: rsgA (GXP74_05610).
Thiamin diphosphate => Thiamin monophosphate. Thiamin diphosphate + H2O <=> Thiamin monophosphate + Orthophosphate (R00615, EC 3.6.1.-). Catalysed by ribosome biogenesis GTPase / thiamine phosphate phosphatase: rsgA.
Thiamin diphosphate => Thiamin triphosphate. Thiamin diphosphate + ADP <=> Thiamin triphosphate + AMP (R11319, EC 2.7.4.3). Catalysed by adenylate kinase: GXP74_35200.
Thiamine => 4-Amino-5-hydroxymethyl-2-methylpyrimidine + 5-(2-Hydroxyethyl)-4-methylthiazole. Thiamine + H2O <=> 4-Amino-5-hydroxymethyl-2-methylpyrimidine + 5-(2-Hydroxyethyl)-4-methylthiazole + H+ (R02133, EC 3.5.99.2). Catalysed by thiaminase (transcriptional activator TenA): tenA (GXP74_00320).
4-Amino-5-aminomethyl-2-methylpyrimidine => 4-Amino-5-hydroxymethyl-2-methylpyrimidine. 4-Amino-5-aminomethyl-2-methylpyrimidine + H2O <=> 4-Amino-5-hydroxymethyl-2-methylpyrimidine + Ammonia (R09993, EC 3.5.99.2). Catalysed by thiaminase (transcriptional activator TenA): tenA.
D-Glyceraldehyde 3-phosphate + Pyruvate => 1-Deoxy-D-xylulose 5-phosphate. Pyruvate + D-Glyceraldehyde 3-phosphate <=> 1-Deoxy-D-xylulose 5-phosphate + CO2 (R05636, EC 2.2.1.7). Catalysed by 1-deoxy-D-xylulose-5-phosphate synthase: dxs (GXP74_14430), dxs (GXP74_31460).
[Enzyme]-cysteine + L-Cysteine => [Enzyme]-S-sulfanylcysteine. [Enzyme]-cysteine + L-Cysteine <=> [Enzyme]-S-sulfanylcysteine + L-Alanine (R07460, EC 2.8.1.7). Catalysed by cysteine desulfurase: GXP74_09920, GXP74_33400.
